# Achn380841 targets

Organism: Actinidia chinensis
Source: PlantRegMap
Method: promoter scan with the factor's binding motif, no further support

Genes with the motif in their promoter (225):
Achn335111, Achn265051, Achn093611, Achn337311, Achn328421, Achn243051, Achn161671, Achn111371, Achn139121, Achn306221, Achn263741, Achn335261, Achn261451, Achn240321, Achn147271, Achn105121, Achn021421, Achn216491, Achn367701, Achn387851, Achn260171, Achn225811, Achn282941, Achn065461, Achn158201,
Achn344291, Achn365481, Achn065911, Achn306151, Achn061991, Achn114661, Achn351031, Achn010841, Achn010751, Achn233431, Achn057831, Achn188821, Achn326121, Achn059701, Achn125911, Achn362891, Achn364391, Achn354241, Achn035191, Achn380991, Achn090661, Achn345451, Achn331791, Achn063051, Achn215461,
Achn175771, Achn209071, Achn069991, Achn182241, Achn011171, Achn272261, Achn342311, Achn182851, Achn012741, Achn112811, Achn052051, Achn234841, Achn324801, Achn148291, Achn284231, Achn099601, Achn036871, Achn122841, Achn186971, Achn284561, Achn323411, Achn266381, Achn065611, Achn351401, Achn171361,
Achn105761, Achn144571, Achn012061, Achn125971, Achn294481, Achn011951, Achn375101, Achn008391, Achn350031, Achn148691, Achn018471, Achn331471, Achn018711, Achn163991, Achn047161, Achn128951, Achn230301, Achn247351, Achn015051, Achn224901, Achn106001, Achn114571, Achn235651, Achn061741, Achn254351,
Achn159181, Achn107871, Achn301111, Achn330981, Achn084251, Achn367071, Achn223741, Achn319461, Achn027461, Achn047471, Achn022751, Achn089181, Achn254301, Achn035711, Achn029311, Achn295211, Achn075651, Achn131451, Achn185531, Achn224981, Achn167681, Achn258531, Achn386211, Achn386901, Achn385481,
Achn342021, Achn279611, Achn359551, Achn222371, Achn196891, Achn385181, Achn186371, Achn082401, Achn385461, Achn328711, Achn327231, Achn208241, Achn315121, Achn336311, Achn184831, Achn101341, Achn080341, Achn117741, Achn192691, Achn227901, Achn154891, Achn223731, Achn036571, Achn203531, Achn098261,
Achn039841, Achn166641, Achn317711, Achn379991, Achn065411, Achn134531, Achn042101, Achn153741, Achn244801, Achn195221, Achn263121, Achn275911, Achn186341, Achn026301, Achn203871, Achn008341, Achn268641, Achn028111, Achn315751, Achn060681, Achn106021, Achn254711, Achn188571, Achn053661, Achn201451,
Achn077581, Achn150801, Achn190651, Achn124211, Achn049821, Achn307901, Achn246691, Achn070761, Achn064531, Achn012731, Achn259371, Achn331571, Achn324041, Achn115801, Achn203281, Achn126711, Achn016311, Achn295441, Achn095251, Achn120921, Achn265701, Achn164831, Achn219801, Achn348831, Achn199941,
Achn296781, Achn012551, Achn377791, Achn103661, Achn108691, Achn266311, Achn204591, Achn250711, Achn150541, Achn342191, Achn018461, Achn365771, Achn361951, Achn207541, Achn001031, Achn191881, Achn256581, Achn191051, Achn214151, Achn276531, Achn186101, Achn345961, Achn339031, Achn334211, Achn245471
